urea degradation II

Organism: Amaranthus hypochondriacus
Source: AhypochondriacusCyc enzyme list, placed on PMN pathways by enzyme name (computationally predicted pathway/genome database)

Reaction steps:
1. 2 H+ + urea + H2O => 2 ammonium + CO2 (EC 3.5.1.5; UREASE-RXN)
   enzyme: urease, encoded by AH004927

Genes (1): AH004927

Identifier: PWY-5704
Pathway class: Urea Degradation
Evidence in the reference record: computational

Summary (from the reference record of this pathway):
Many organisms possess enzymes for the transformation of urea into ammonia and CO2. and urea carboxylase, respectively. urease catalyzes the ATP independent cleavage of the amide bonds of urea, forming ammonia and CO2 in a single step. Ureases have been described in plants, fungi, and bacteria, and have been extensively characterized. This enzyme is nickel dependent, and a number of accessory proteins are necessary for formation of the active enzyme [PMID 12896998, 17205208]. The enzyme is particularly important for the human pathogen Helicobacter pylori, which uses ammonia production by urease for raising the pH in its microenvironment, as well as for controlling the pH homeostasis within the cell [PMID 17464061]. In that organism, urease accounts for 10–15% of the total protein content of the cell [PMID 9155571]. The other route of urea conversion, catalyzed by urea carboxylase, has been reported for yeast, algae [PMID 5679987, 4556303, 6753831] and some bacteria [PMID 15090492]. It is described in urea degradation I.
